A KEGG organism pathway
Organism: Gavia stellata (red-throated loon) (Eukaryotes > Animals > Birds > other Neoaves)
Genes are placed on KEGG's reference pathway by orthology. The organism may not use every step.
Only part of this genome's gene assignments is listed here.

[Reaction sequence 1 (genes listed for only part of it)]
1. UDP-glucose <=> UDP-glucuronate. UDP-glucose + H2O + 2 NAD+ <=> UDP-glucuronate + 2 NADH + 2 H+ (R00286, EC 1.1.1.22). Catalysed by UDPglucose 6-dehydrogenase: UGDH (104250891).
2. UDP-glucuronate <=> beta-D-Glucuronoside. UDP-glucuronate + ROH <=> UDP + beta-D-Glucuronoside (R01383, EC 2.4.1.17). Catalysed by glucuronosyltransferase: UGT2A2 (104254026), 104255797, 104255802.
3. beta-D-Glucuronoside => D-Glucuronate. H2O + beta-D-Glucuronoside <=> D-Glucuronate + Alcohol (R01478, EC 3.2.1.31). Catalysed by klotho: KL (104251458).
4. D-Glucuronate <=> L-Gulonate. L-Gulonate + NADP+ <=> D-Glucuronate + NADPH + H+ (R01481, EC 1.1.1.2). Catalysed by alcohol dehydrogenase (NADP+): AKR1A1 (104257466).
5. L-Gulonate <=> 3-Dehydro-L-gulonate. Reaction R02640.
6. 3-Dehydro-L-gulonate <=> L-Xylulose. Reaction R01905.
7. L-Xylulose <=> Xylitol. Xylitol + NADP+ <=> L-Xylulose + NADPH + H+ (R01904, EC 1.1.1.10). Catalysed by L-xylulose reductase: DCXR (104252895).
8. Xylitol <=> D-Xylulose. Xylitol + NAD+ <=> D-Xylulose + NADH + H+ (R01896, EC 1.1.1.14). Catalysed by L-iditol 2-dehydrogenase: SORD (104261233).
9. D-Xylulose <=> D-Xylulose 5-phosphate. ATP + D-Xylulose <=> ADP + D-Xylulose 5-phosphate (R01639, EC 2.7.1.17). Catalysed by xylulokinase: XYLB (104263968).

[Further reactions]
- D-Glucose 1-phosphate => UDP-glucose. UTP + D-Glucose 1-phosphate <=> Diphosphate + UDP-glucose (R00289, EC 2.7.7.9). Catalysed by UTP--glucose-1-phosphate uridylyltransferase: UGP2 (104251585).
- Xylitol <=> D-Xylose. Xylitol + NADP+ <=> D-Xylose + NADPH + H+ (R01431, EC 1.1.1.21). Catalysed by aldehyde reductase: 104254677.
- D-Ribulose 5-phosphate <=> D-Xylulose 5-phosphate (R01529, EC 5.1.3.1). Catalysed by ribulose-phosphate 3-epimerase: RPE (104257669).
- L-Arabitol <=> L-Arabinose. L-Arabitol + NAD+ <=> L-Arabinose + NADH + H+ (R01758, EC 1.1.1.21). Catalysed by aldehyde reductase: 104254677.
- L-Arabitol <=> L-Arabinose. L-Arabitol + NADP+ <=> L-Arabinose + NADPH + H+ (R01759, EC 1.1.1.21). Catalysed by aldehyde reductase: 104254677.

This pathway is Pentose and glucuronate interconversions - Gavia stellata (red-throated loon).
KEGG pathway gste00040
Class: Metabolism > Carbohydrate metabolism
